Fatty acid biosynthesis in Pandoraea horticolens

Class: Lipid metabolism. Proteins placed by automatic annotation (unreviewed entries).

Member: enoyl-[acyl-carrier-protein] reductase (NADH) (EC 1.3.1.9); trans-2-enoyl-CoA reductase (NAD(+)) (EC 1.3.1.44). Genes: fabV (PHO31112_04331, A0A5E4Y7A3)
  a 2,3-saturated acyl-[ACP] + NAD(+) = a (2E)-enoyl-[ACP] + NADH + H(+) [RHEA:10240]
  a 2,3-saturated acyl-CoA + NAD(+) = a (2E)-enoyl-CoA + NADH + H(+) [RHEA:18177]
Member: beta-ketoacyl-[acyl-carrier-protein] synthase III (EC 2.3.1.180). Genes: fabH_1 (PHO31112_02005, A0A5E4UHE9)
  malonyl-[ACP] + acetyl-CoA + H(+) = 3-oxobutanoyl-[ACP] + CO2 + CoA [RHEA:12080]
Member: 3-oxoacyl-[acyl-carrier-protein] reductase (EC 1.1.1.100). Genes: fabG_2 (PHO31112_02007, A0A5E4UER7)
  a (3R)-hydroxyacyl-[ACP] + NADP(+) = a 3-oxoacyl-[ACP] + NADPH + H(+) [RHEA:17397]
Member: beta-ketoacyl-[acyl-carrier-protein] synthase I (EC 2.3.1.41); beta-ketoacyl-[acyl-carrier-protein] synthase II (EC 2.3.1.179). Genes: fabF_1 (PHO31112_02009, A0A5E4UEQ1)
  a fatty acyl-[ACP] + malonyl-[ACP] + H(+) = a 3-oxoacyl-[ACP] + holo-[ACP] + CO2 [RHEA:22836]
  (9Z)-hexadecenoyl-[ACP] + malonyl-[ACP] + H(+) = 3-oxo-(11Z)-octadecenoyl-[ACP] + holo-[ACP] + CO2 [RHEA:55040]
Other members. Genes: PHO31112_01771 (A0A5E4U3D1), acpP (PHO31112_02008, A0A5E4UEN6)
